Organism: Taxus chinensis. Proteins placed by automatic annotation (unreviewed entries).

Other members. Genes: Q6QEK2

Pathway: (R)-mevalonate biosynthesis (metabolic intermediate biosynthesis) in Taxus chinensis.
